Glycerophospholipid metabolism - Erwinia sp. E602
KEGG pathway erwe00564
Organism: Erwinia sp. E602 (Prokaryotes > Bacteria > Enterobacteria > Erwinia)
Projected from a reference pathway through KEGG orthologs, so not all of it need apply to this organism.
Class: Metabolism > Lipid metabolism

Phosphatidylethanolamine (PE) biosynthesis, PA => PS => PE (module M00093, complete in this genome)
(1) Phosphatidate => CDP-diacylglycerol. CTP + Phosphatidate <=> Diphosphate + CDP-diacylglycerol (R01799, EC 2.7.7.41). Catalysed by phosphatidate cytidylyltransferase: cdsA (GKQ23_19395), GKQ23_22035.
(2) CDP-diacylglycerol => Phosphatidylserine. CDP-diacylglycerol + L-Serine <=> CMP + Phosphatidylserine (R01800, EC 2.7.8.8). Catalysed by CDP-diacylglycerol---serine O-phosphatidyltransferase: pssA (GKQ23_06355).
(3) Phosphatidylserine => Phosphatidylethanolamine. Phosphatidylserine <=> Phosphatidylethanolamine + CO2 (R02055, EC 4.1.1.65). Catalysed by phosphatidylserine decarboxylase: psd (GKQ23_21210).

Further reactions
* 1,2-Diacyl-sn-glycerol => Phosphatidate. ATP + 1,2-Diacyl-sn-glycerol <=> ADP + Phosphatidate (R02240, EC 2.7.1.107). Catalysed by diacylglycerol kinase (ATP): GKQ23_21950.
* Phosphatidylcholine => 1-Acyl-sn-glycero-3-phosphocholine. Phosphatidylcholine + H2O <=> 1-Acyl-sn-glycero-3-phosphocholine + Fatty acid (R01315, EC 3.1.1.4). Catalysed by phospholipase A1/A2: pldA (GKQ23_22410).
* Phosphatidylcholine => 2-Acyl-sn-glycero-3-phosphocholine. Phosphatidylcholine + H2O <=> 2-Acyl-sn-glycero-3-phosphocholine + Fatty acid (R01316, EC 3.1.1.32). Catalysed by phospholipase A1/A2: pldA.
* sn-Glycero-3-phosphocholine => sn-Glycerol 3-phosphate + Choline. sn-Glycero-3-phosphocholine + H2O <=> Choline + sn-Glycerol 3-phosphate (R01030, EC 3.1.4.46). Catalysed by glycerophosphoryl diester phosphodiesterase: ugpQ (GKQ23_02650).
* sn-Glycerol 3-phosphate <=> Glycerone phosphate. sn-Glycerol 3-phosphate + NAD+ <=> Glycerone phosphate + NADH + H+ (R00842, EC 1.1.1.94). Catalysed by glycerol-3-phosphate dehydrogenase (NAD(P)+): gpsA (GKQ23_22960).
* 1-Acyl-sn-glycerol 3-phosphate => Phosphatidate. Phosphatidate + CoA <=> 1-Acyl-sn-glycerol 3-phosphate + Acyl-CoA (R02241, EC 2.3.1.51). Catalysed by 1-acyl-sn-glycerol-3-phosphate acyltransferase: GKQ23_04425.
* sn-Glycerol 3-phosphate <=> Glycerone phosphate. sn-Glycerol 3-phosphate + NADP+ <=> Glycerone phosphate + NADPH + H+ (R00844, EC 1.1.1.94). Catalysed by glycerol-3-phosphate dehydrogenase (NAD(P)+): gpsA.
* sn-Glycerol 3-phosphate <=> Glycerone phosphate. sn-Glycerol 3-phosphate + FAD <=> Glycerone phosphate + FADH2 (R00848, EC 1.1.5.3). Catalysed by glycerol-3-phosphate dehydrogenase: GKQ23_02725.
* sn-Glycerol 3-phosphate => 1-Acyl-sn-glycerol 3-phosphate. sn-Glycerol 3-phosphate + Acyl-CoA <=> 1-Acyl-sn-glycerol 3-phosphate + CoA (R00851, EC 2.3.1.15). Catalysed by glycerol-3-phosphate O-acyltransferase: plsB (GKQ23_21955).
* sn-Glycerol 3-phosphate => 1-Acyl-sn-glycerol 3-phosphate. Acyl phosphate + sn-Glycerol 3-phosphate <=> 1-Acyl-sn-glycerol 3-phosphate + Orthophosphate (R12241, EC 2.3.1.275). Catalysed by acyl phosphate:glycerol-3-phosphate acyltransferase: plsY (GKQ23_04275).
* Phosphatidylserine => 2-Acyl-sn-glycero-3-phosphoserine. Phosphatidylserine + H2O <=> 2-Acyl-sn-glycero-3-phosphoserine + Fatty acid (R04034, EC 3.1.1.32). Catalysed by phospholipase A1/A2: pldA.
* Phosphatidylethanolamine => 1-Acyl-sn-glycero-3-phosphoethanolamine. Phosphatidylethanolamine + H2O <=> 1-Acyl-sn-glycero-3-phosphoethanolamine + Fatty acid (R02053, EC 3.1.1.4). Catalysed by phospholipase A1/A2: pldA.
* sn-Glycero-3-phosphoethanolamine => Ethanolamine + sn-Glycerol 3-phosphate. sn-Glycero-3-phosphoethanolamine + H2O <=> Ethanolamine + sn-Glycerol 3-phosphate (R01470, EC 3.1.4.46). Catalysed by glycerophosphoryl diester phosphodiesterase: ugpQ.
* Phosphatidylethanolamine => 2-Acyl-sn-glycero-3-phosphoethanolamine. Phosphatidylethanolamine + H2O <=> 2-Acyl-sn-glycero-3-phosphoethanolamine + Fatty acid (R02054, EC 3.1.1.32). Catalysed by phospholipase A1/A2: pldA.
* 2-Acyl-sn-glycero-3-phosphoethanolamine => Phosphatidylethanolamine. Acyl-[acyl-carrier protein] + 2-Acyl-sn-glycero-3-phosphoethanolamine <=> Acyl-carrier protein + Phosphatidylethanolamine (R04864, EC 2.3.1.40). Catalysed by acyl-[acyl-carrier-protein]-phospholipid O-acyltransferase / long-chain-fatty-acid--[acyl-carrier-protein] ligase: GKQ23_05535.
* CDP-diacylglycerol => Phosphatidate. CDP-diacylglycerol + H2O <=> CMP + Phosphatidate (R01797, EC 3.6.1.26). Catalysed by CDP-diacylglycerol pyrophosphatase: GKQ23_22915.
* CDP-diacylglycerol => Phosphatidylglycerophosphate. CDP-diacylglycerol + sn-Glycerol 3-phosphate <=> CMP + Phosphatidylglycerophosphate (R01801, EC 2.7.8.5). Catalysed by CDP-diacylglycerol---glycerol-3-phosphate 3-phosphatidyltransferase: pgsA (GKQ23_15880).
* Phosphatidylglycerophosphate => Phosphatidylglycerol. Phosphatidylglycerophosphate + H2O <=> Phosphatidylglycerol + Orthophosphate (R02029, EC 3.1.3.27). Catalysed by phosphatidylglycerophosphatase A: pgpA (GKQ23_18690); phosphatidylglycerophosphatase B: pgpB (GKQ23_12785); phosphatidylglycerophosphatase C: aphA (GKQ23_06865).
* Phosphatidylglycerol => Cardiolipin. 2 Phosphatidylglycerol <=> Cardiolipin + Glycerol (R07390, EC 2.7.8.-). Catalysed by cardiolipin synthase A/B: cls (GKQ23_13260), clsB (GKQ23_16990).
* Phosphatidylglycerol => Cardiolipin. Phosphatidylglycerol + Phosphatidylethanolamine <=> Cardiolipin + Ethanolamine (R11062, EC 2.7.8.-). Catalysed by cardiolipin synthase C: GKQ23_15570.

Other genes on the map
* pldB (GKQ23_22395): (GenBank) lysophospholipase L2 [K01048; EC 3.1.1.5]

Modules complete in this genome
* Phosphatidylethanolamine (PE) biosynthesis, PA => PS => PE (M00093)
